Pathway: Inositol phosphate metabolism - Vibrio mimicus
KEGG pathway vmi00562
Organism: Vibrio mimicus (Prokaryotes > Bacteria > other Gammaproteobacteria > Vibrio)
The steps and any description are KEGG's general ones. This genome's genes are matched to them by orthology.
Class: Metabolism > Carbohydrate metabolism

## Reactions
* 1D-myo-Inositol 3-phosphate => myo-Inositol. 1D-myo-Inositol 3-phosphate + H2O <=> myo-Inositol + Orthophosphate (R01187, EC 3.1.3.25). Catalysed by myo-inositol-1(or 4)-monophosphatase: AL543_12940.
* Inositol 1-phosphate => myo-Inositol. Inositol 1-phosphate + H2O <=> myo-Inositol + Orthophosphate (R01185, EC 3.1.3.25). Catalysed by myo-inositol-1(or 4)-monophosphatase: AL543_12940.
* Glycerone phosphate => D-Glyceraldehyde 3-phosphate. D-Glyceraldehyde 3-phosphate <=> Glycerone phosphate (R01015, EC 5.3.1.1). Catalysed by triosephosphate isomerase (TIM): AL543_08195.
* myo-Inositol 4-phosphate => myo-Inositol. myo-Inositol 4-phosphate + H2O <=> myo-Inositol + Orthophosphate (R01186, EC 3.1.3.25). Catalysed by myo-inositol-1(or 4)-monophosphatase: AL543_12940.
